L-alanine degradation via transaminase pathway in Gopherus agassizii

Class: Amino-acid degradation. Proteins placed by automatic annotation (unreviewed entries).

Sub-pathway: pyruvate from L-alanine
Step 1 of 1: alanine transaminase (EC 2.6.1.2). Genes: ENSGAGG00000005365.1 (A0A452GX26), ENSGAGG00000010986.1 (A0A452HHX3), ENSGAGG00000012627.1 (A0A452HPI4)
  L-alanine + 2-oxoglutarate = pyruvate + L-glutamate [RHEA:19453]
